# Taurine and hypotaurine metabolism - Streptomyces qaidamensis
KEGG pathway stsi00430
Organism: Streptomyces qaidamensis (Prokaryotes > Bacteria > Actinomycetota > Streptomyces)
The steps and any description are KEGG's general ones. This genome's genes are matched to them by orthology.
Class: Metabolism > Metabolism of other amino acids

[Phosphate acetyltransferase-acetate kinase pathway, acetyl-CoA => acetate (module M00579, complete in this genome)]
1) Acetyl-CoA <=> Acetyl phosphate. Acetyl-CoA + Orthophosphate <=> CoA + Acetyl phosphate (R00230, EC 2.3.1.8). Catalysed by phosphate acetyltransferase: A4E84_27675.
2) Acetyl phosphate <=> Acetate. ATP + Acetate <=> ADP + Acetyl phosphate (R00315, EC 2.7.2.1). Catalysed by acetate kinase: A4E84_27670.

[Further reactions]
* L-Cysteate => Taurine. L-Cysteate <=> Taurine + CO2 (R01682, EC 4.1.1.15). Catalysed by glutamate decarboxylase: A4E84_22630.
* 2-Oxoglutarate + Taurine => L-Glutamate + Sulfoacetaldehyde. Taurine + 2-Oxoglutarate <=> Sulfoacetaldehyde + L-Glutamate (R01684, EC 2.6.1.55). Catalysed by taurine---2-oxoglutarate transaminase: A4E84_21910.
* L-Glutamate => 2-Oxoglutarate. L-Glutamate + NAD+ + H2O <=> 2-Oxoglutarate + Ammonia + NADH + H+ (R00243, EC 1.4.1.2). Catalysed by glutamate dehydrogenase: A4E84_15760.
* Taurine => 5-L-Glutamyl-taurine. (5-L-Glutamyl)-peptide + Taurine <=> Peptide + 5-L-Glutamyl-taurine (R01687, EC 2.3.2.2). Catalysed by gamma-glutamyltranspeptidase / glutathione hydrolase: A4E84_33035, A4E84_33105.
* L-Alanine <=> Pyruvate. L-Alanine + NAD+ + H2O <=> Pyruvate + Ammonia + NADH + H+ (R00396, EC 1.4.1.1). Catalysed by alanine dehydrogenase: A4E84_08920.
* 3-Sulfino-L-alanine => Hypotaurine. 3-Sulfino-L-alanine <=> Hypotaurine + CO2 (R02466, EC 4.1.1.15). Catalysed by glutamate decarboxylase: A4E84_22630.

[Modules complete in this genome]
* Phosphate acetyltransferase-acetate kinase pathway, acetyl-CoA => acetate (M00579)
